Organism: Mus musculus
Source: Rat Genome Database disease ontology annotations
Evidence codes: ISO sequence orthology

Genes annotated directly (6):
- Dag1 (dystroglycan 1): ISO from ClinVar PMID:25741868
- Ep300 (E1A binding protein p300): ISO from ClinVar PMID:25741868
- Fkrp (fukutin related protein): ISO from ClinVar PMID:14652796
- Fktn (fukutin): ISO from ClinVar PMID:10545611
- Pomt1 (protein-O-mannosyltransferase 1): ISO from OMIM; ISO from ClinVar PMID:12369018
- Pomt2 (protein-O-mannosyltransferase 2): ISO from ClinVar PMID:17559086; ISO from ClinVar PMID:25741868

Disease: congenital muscular dystrophy-dystroglycanopathy type A1
A congenital muscular dystrophy-dystroglycanopathy type A that has material basis in homozygous or compound heterozygous mutation in POMT1 on 9q34.13.
Identifier: DOID:0111237
Synonyms: cerebroocular dysplasia-muscular dystrophy syndrome; COD-MD syndrome; congenital muscular dystrophy dystroglycanopathy with brain and eye anomalies, type A1; HARD syndrome; hydrocephalus, agyria, and retinal dysplasia; MDDGA1
Parent terms: is a congenital muscular dystrophy-dystroglycanopathy type A
